Organism: Calamus simplicifolius
Source: MapMan bin assignment (PLAZA 5.0)

Transporter (2):
CALSI_Maker00024597, CALSI_Maker00003168

MapMan bin: Phytohormone action > abscisic acid > transport
Identifier: 11.1.4
Parent bin: Phytohormone action > abscisic acid
Child terms with annotated genes: Phytohormone action > abscisic acid > transport > abscisic acid transporter (AIT) (2)
